Gluconeogenesis in Thioalkalivibrio denitrificans

Class: Carbohydrate biosynthesis. Proteins placed by automatic annotation (unreviewed entries).

Member: phosphoenolpyruvate carboxykinase (GTP) (EC 4.1.1.32). Genes: pckG (B1C78_14055, A0A1V3NCP3)
  oxaloacetate + GTP = phosphoenolpyruvate + GDP + CO2 [RHEA:10388]
Member: pyruvate, water dikinase (EC 2.7.9.2). Genes: B1C78_01825 (A0A1V3NUQ0)
  pyruvate + ATP + H2O = phosphoenolpyruvate + AMP + phosphate + 2 H(+) [RHEA:11364]
Member: glucose-6-phosphate isomerase (EC 5.3.1.9). Genes: pgi (B1C78_10190, A0A1V3NFZ4)
  alpha-D-glucose 6-phosphate = beta-D-fructose 6-phosphate [RHEA:11816]
Member: triose-phosphate isomerase (EC 5.3.1.1). Genes: tpiA (B1C78_11665, A0A1V3NE82)
  D-glyceraldehyde 3-phosphate = dihydroxyacetone phosphate [RHEA:18585]
